Tyrosine metabolism - Labilibaculum antarcticum
KEGG pathway mbas00350
Organism: Labilibaculum antarcticum (Prokaryotes > Bacteria > Bacteroidota > Labilibaculum)
Genes are placed on KEGG's reference pathway by orthology. The organism may not use every step.
Class: Metabolism > Amino acid metabolism

## Reactions
  L-Tyrosine <=> 3-(4-Hydroxyphenyl)pyruvate. L-Tyrosine + 2-Oxoglutarate <=> 3-(4-Hydroxyphenyl)pyruvate + L-Glutamate (R00734, EC 2.6.1.1, 2.6.1.9). Catalysed by aspartate aminotransferase: ALGA_0365, ALGA_2078; histidinol-phosphate aminotransferase: ALGA_0208.
  3-(4-Hydroxyphenyl)pyruvate <=> 2-Hydroxy-3-(4-hydroxyphenyl)propenoate (R03342, EC 5.3.2.1). Catalysed by phenylpyruvate tautomerase: ALGA_3422.
